# Protein homeostasis > protein quality control > ribosome-associated chaperone activities

Organism: Punica granatum
Source: MapMan bin assignment (PLAZA 5.0)

Protein homeostasis > protein quality control > ribosome-associated chaperone activities > NAC chaperone heterodimer (5):
PGR031G2431, PGR044G2081, PGR083G1514, PGR142G0992, PGR142G2250

Protein homeostasis > protein quality control > ribosome-associated chaperone activities > co-chaperone (Jjj1) (1):
- PGR083G0930

Protein homeostasis > protein quality control > ribosome-associated chaperone activities > co-chaperone (ZRF) (1):
PGR031G2891

Identifier: 19.1.2
Parent bin: Protein homeostasis > protein quality control
Child terms with annotated genes: Protein homeostasis > protein quality control > ribosome-associated chaperone activities > NAC chaperone heterodimer (5); Protein homeostasis > protein quality control > ribosome-associated chaperone activities > co-chaperone (Jjj1) (1); Protein homeostasis > protein quality control > ribosome-associated chaperone activities > co-chaperone (ZRF) (1)
